# Cisd3
Organism: Rattus norvegicus (translated from human by orthology)
Evidence: text mining, prediction, high-throughput screens or automatic expansion of pathway diagrams; not curated as such by hand
Identifier: A0A8I6ATZ3

Text-mined or predicted regulation:
- Transcription factors without a cited paper, each regulates transcription of Cisd3: A0A8I5ZMQ8 [ENCODE-proximal, HOCOMOCO, PAZAR, DoRothEA confidence C]; E2f4 [ARACNe-GTEx, PAZAR, DoRothEA confidence D]; Ets1, Hnf4a, Tfap2c [PAZAR, DoRothEA confidence D]